Organism: Lolium perenne
Source: MapMan bin assignment (PLAZA 5.0)

Genes assigned to this bin (8):
V3.Lp_chr2_0G11196, V3.Lp_chr2_0G21144, V3.Lp_chr4_0G28040, V3.Lp_chr2_0G21160, V3.Lp_chr2_0G21154, V3.Lp_chr5_0G11626, V3.Lp_chr6_0G7556, V3.Lp_chr2_0G11424

MapMan bin: Protein modification > phosphorylation > TKL protein kinase superfamily > LRR-VIII protein kinase families > protein kinase (LRR-VIII-2)
Identifier: 18.4.1.8.2
Parent bin: Protein modification > phosphorylation > TKL protein kinase superfamily > LRR-VIII protein kinase families
